Organism: Phytophthora fragariae. Proteins placed by automatic annotation (unreviewed entries).

Other members. Genes: PF005_g23561 (A0A6A3E1C9), PF005_g28625 (A0A6A3Q0R9)

Pathway: L-lysine degradation via saccharopine pathway (amino-acid degradation) in Phytophthora fragariae.
